Organism: Oceanirhabdus W0125-5, genome GCF_027938815.1 (Clostridia); 3 of 4 orthologous groups of one pathway present.

- SerA, Phosphoglycerate dehydrogenase (COG0111; EC 1.1.1.95): OW730_RS01650 (WP_271227397.1, 303 aa), OW730_RS02625 (WP_271229506.1, 314 aa)
  (2R)-3-phosphoglycerate + NAD(+) = 3-phosphooxypyruvate + NADH + H(+)
- SerB, Phosphoserine phosphatase (COG0560; EC 3.1.3.3): OW730_RS17555 (WP_271225351.1, 215 aa), OW730_RS19865 (WP_271225786.1, 244 aa)
  (1) O-phospho-L-serine + H2O = L-serine + phosphate. (2) O-phospho-D-serine + H2O = D-serine + phosphate
- GlyA, Glycine/serine hydroxymethyltransferase (COG0112; EC 2.1.2.1): OW730_RS07745 (WP_271228476.1, 410 aa)
  (6R)-5,10-methylene-5,6,7,8-tetrahydrofolate + glycine + H2O = (6S)-5,6,7,8-tetrahydrofolate + L-serine
Not found in this genome: SerC (COG1932)

Pathway or system: Serine biosynthesis.
